# Pinene, camphor and geraniol degradation - Marivivens sp. JLT3646
KEGG pathway don00907
Organism: Marivivens sp. JLT3646 (Prokaryotes > Bacteria > Alphaproteobacteria > Marivivens)
Genes are placed on KEGG's reference pathway by orthology. The organism may not use every step.
Class: Metabolism > Metabolism of terpenoids and polyketides

Reactions
- 3-Hydroxy-3-(4-methylpent-3-en-1-yl)glutaryl-CoA => 7-Methyl-3-oxo-6-octenoyl-CoA. 3-Hydroxy-3-(4-methylpent-3-en-1-yl)glutaryl-CoA <=> 7-Methyl-3-oxo-6-octenoyl-CoA + Acetate (R08090, EC 4.1.3.4). Catalysed by hydroxymethylglutaryl-CoA lyase: BSK21_04630.
- (2E)-5-Methylhexa-2,4-dienoyl-CoA => 3-Hydroxy-5-methylhex-4-enoyl-CoA. (2E)-5-Methylhexa-2,4-dienoyl-CoA + H2O <=> 3-Hydroxy-5-methylhex-4-enoyl-CoA (R08093, EC 4.2.1.17). Catalysed by 3-hydroxyacyl-CoA dehydrogenase / enoyl-CoA hydratase / 3-hydroxybutyryl-CoA epimerase: BSK21_04060.
- 3-Hydroxy-5-methylhex-4-enoyl-CoA => 5-Methyl-3-oxo-4-hexenoyl-CoA. 3-Hydroxy-5-methylhex-4-enoyl-CoA + NAD+ <=> 5-Methyl-3-oxo-4-hexenoyl-CoA + NADH + H+ (R08094, EC 1.1.1.35). Catalysed by 3-hydroxyacyl-CoA dehydrogenase / enoyl-CoA hydratase / 3-hydroxybutyryl-CoA epimerase: BSK21_04060.
- cis-2-Methyl-5-isopropylhexa-2,5-dienoyl-CoA => 3-Hydroxy-2,6-dimethyl-5-methylene-heptanoyl-CoA. cis-2-Methyl-5-isopropylhexa-2,5-dienoyl-CoA + H2O <=> 3-Hydroxy-2,6-dimethyl-5-methylene-heptanoyl-CoA (R06411, EC 4.2.1.17). Catalysed by 3-hydroxyacyl-CoA dehydrogenase / enoyl-CoA hydratase / 3-hydroxybutyryl-CoA epimerase: BSK21_04060.
- trans-2-Methyl-5-isopropylhexa-2,5-dienoyl-CoA => 3-Hydroxy-2,6-dimethyl-5-methylene-heptanoyl-CoA. trans-2-Methyl-5-isopropylhexa-2,5-dienoyl-CoA + H2O <=> 3-Hydroxy-2,6-dimethyl-5-methylene-heptanoyl-CoA (R06412, EC 4.2.1.17). Catalysed by 3-hydroxyacyl-CoA dehydrogenase / enoyl-CoA hydratase / 3-hydroxybutyryl-CoA epimerase: BSK21_04060.
